Redox homeostasis > thiol-based redox regulation > thioredoxin activities
Zea mays, MapMan bin assignment (PLAZA 5.0)

Identifier: 10.4.3
Parent bin: Redox homeostasis > thiol-based redox regulation
Child terms with annotated genes: Redox homeostasis > thiol-based redox regulation > thioredoxin activities > F-type thioredoxin (2); Redox homeostasis > thiol-based redox regulation > thioredoxin activities > plastidial thioredoxin (CDSP32) (1); Redox homeostasis > thiol-based redox regulation > thioredoxin activities > H-type thioredoxin (10); Redox homeostasis > thiol-based redox regulation > thioredoxin activities > O-type thioredoxin (1); Redox homeostasis > thiol-based redox regulation > thioredoxin activities > X-type thioredoxin (2); Redox homeostasis > thiol-based redox regulation > thioredoxin activities > atypical thioredoxin (ACHT) (5); Redox homeostasis > thiol-based redox regulation > thioredoxin activities > Y-type thioredoxin (1); Redox homeostasis > thiol-based redox regulation > thioredoxin activities > Z-type thioredoxin (1); Redox homeostasis > thiol-based redox regulation > thioredoxin activities > nucleoredoxin (7); Redox homeostasis > thiol-based redox regulation > thioredoxin activities > plastidial thioredoxin (WCRKC) (3)

Redox homeostasis > thiol-based redox regulation > thioredoxin activities > F-type thioredoxin (2):
LOC100273021, LOC100283787

Redox homeostasis > thiol-based redox regulation > thioredoxin activities > plastidial thioredoxin (CDSP32) (1):
LOC100282189

Redox homeostasis > thiol-based redox regulation > thioredoxin activities > H-type thioredoxin (10):
LOC606450, LOC606487, LOC100280833, LOC103630494, LOC100193620, LOC100856942, LOC100216603, LOC100856910, LOC541940, LOC100280800

Redox homeostasis > thiol-based redox regulation > thioredoxin activities > O-type thioredoxin (1):
- LOC100283185 (uncharacterized LOC100283185)

Redox homeostasis > thiol-based redox regulation > thioredoxin activities > X-type thioredoxin (2):
- LOC100278417 (uncharacterized LOC100278417)
- LOC100280852 (thioredoxin X)

Redox homeostasis > thiol-based redox regulation > thioredoxin activities > atypical thioredoxin (ACHT) (5):
LOC100283302, LOC100272269, Zm00001eb347280, LOC100193986, LOC100191145

Redox homeostasis > thiol-based redox regulation > thioredoxin activities > Y-type thioredoxin (1):
LOC100382686

Redox homeostasis > thiol-based redox regulation > thioredoxin activities > Z-type thioredoxin (1):
LOC100282002

Redox homeostasis > thiol-based redox regulation > thioredoxin activities > nucleoredoxin (7):
LOC542360, LOC100191960, Zm00001eb056630, Zm00001eb430590, Zm00001eb301290, LOC100192725, Zm00001eb299660

Redox homeostasis > thiol-based redox regulation > thioredoxin activities > plastidial thioredoxin (WCRKC) (3):
Zm00001eb259040, LOC107522032, LOC100284788
